L-arginine degradation via ADI pathway in Lutimaribacter pacificus

Class: Amino-acid degradation. Proteins placed by automatic annotation (unreviewed entries).

Sub-pathway: carbamoyl phosphate from L-arginine
Step 1 of 2: arginine deiminase (EC 3.5.3.6). Genes: arcA (SAMN05444142_101280, A0A1H0CGV7), arcA (SAMN05444142_11357, A0A1H0MKW7)
  L-arginine + H2O = L-citrulline + NH4(+) [RHEA:19597]
